Organism: Brassica rapa
Source: MapMan bin assignment (PLAZA 5.0)

Genes assigned to this bin (4):
BraA01t01726Z, BraA01t04061Z, BraA03t12969Z, BraA10t43447Z

MapMan bin: Cytoskeleton organisation > nuclear dynamics > nuclear movement > SUN-WIP cytoskeleton-nucleoskeleton-linker complex > outer nuclear envelope component WIP
Identifier: 20.4.2.1.2
Parent bin: Cytoskeleton organisation > nuclear dynamics > nuclear movement > SUN-WIP cytoskeleton-nucleoskeleton-linker complex
